Organism: Citrus clementina
Source: MapMan bin assignment (PLAZA 5.0)

Genes assigned to this bin (1):
- LOC18042678 (xylulose kinase)

MapMan bin: Secondary metabolism > terpenoids > methylerythritol phosphate (MEP) pathway > 1-deoxy-d-xylulose 5-phosphate import > D-xylulose kinase
Identifier: 9.1.2.1.1
Parent bin: Secondary metabolism > terpenoids > methylerythritol phosphate (MEP) pathway > 1-deoxy-d-xylulose 5-phosphate import
